Organism: Fusarium napiforme. Proteins placed by automatic annotation (unreviewed entries).

Sub-pathway: CTP from UDP
Step 2 of 2: CTP synthase (glutamine hydrolyzing) (EC 6.3.4.2). Genes: FNAPI_140 (A0A8H5KAK5)
  UTP + L-glutamine + ATP + H2O = CTP + L-glutamate + ADP + phosphate + 2 H(+) [RHEA:26426]

Pathway: CTP biosynthesis via de novo pathway (pyrimidine metabolism) in Fusarium napiforme.
